Organism: Musicola paradisiaca Ech703. Proteins placed by automatic annotation (unreviewed entries).

Sub-pathway: ppGpp from GDP
Step 1 of 1: guanosine-3',5'-bis(diphosphate) 3'-diphosphatase (EC 3.1.7.2). Genes: Dd703_3950 (C6C694)
  guanosine 3',5'-bis(diphosphate) + H2O = GDP + diphosphate + H(+) [RHEA:14253]

Sub-pathway: ppGpp from GTP
Step 2 of 2: guanosine-5'-triphosphate,3'-diphosphate diphosphatase (EC 3.6.1.40). Genes: gppA (Dd703_0201, C6C7A0)
  guanosine 3'-diphosphate 5'-triphosphate + H2O = guanosine 3',5'-bis(diphosphate) + phosphate + H(+) [RHEA:13073]

Pathway: ppGpp biosynthesis (purine metabolism) in Musicola paradisiaca Ech703.
